Pathway: Propanoate metabolism - Syngnathoides biaculeatus (alligator pipefish)
KEGG pathway sbia00640
Organism: Syngnathoides biaculeatus (alligator pipefish) (Eukaryotes > Animals > Fishes > other Teleostei)
The steps and any description are KEGG's general ones. This genome's genes are matched to them by orthology.
Class: Metabolism > Carbohydrate metabolism

## Propanoyl-CoA metabolism, propanoyl-CoA => succinyl-CoA (module M00741, complete in this genome)
(1) Propanoyl-CoA => (S)-Methylmalonyl-CoA. ATP + Propanoyl-CoA + HCO3- <=> ADP + Orthophosphate + (S)-Methylmalonyl-CoA (R01859, EC 6.4.1.3). Catalysed by propionyl-CoA carboxylase alpha subunit: pcca (133509587); propionyl-CoA carboxylase beta subunit: pccb (133513078).
(2) (S)-Methylmalonyl-CoA <=> (R)-Methylmalonyl-CoA. (R)-Methylmalonyl-CoA <=> (S)-Methylmalonyl-CoA (R02765, EC 5.1.99.1). Catalysed by methylmalonyl-CoA/ethylmalonyl-CoA epimerase: mcee (133498541).
(3) (R)-Methylmalonyl-CoA <=> Succinyl-CoA (R00833, EC 5.4.99.2). Catalysed by methylmalonyl-CoA mutase: mmut (133496373).

## Malonate semialdehyde pathway, propanoyl-CoA => acetyl-CoA (module M00013, partly present)
(1) Propanoyl-CoA <=> Propenoyl-CoA. Electron-transferring flavoprotein + Propanoyl-CoA <=> Reduced electron-transferring flavoprotein + Propenoyl-CoA (R04432, EC 1.3.8.1). Catalysed by butyryl-CoA dehydrogenase: acads (133490877). Alternatively: Propanoyl-CoA + Oxygen <=> Propenoyl-CoA + Hydrogen peroxide (R12356, EC 1.3.3.6). Catalysed by acyl-CoA oxidase: acox3 (133494764), acox1 (133505702).
(2) Propenoyl-CoA <=> 3-Hydroxypropionyl-CoA. 3-Hydroxypropionyl-CoA <=> Propenoyl-CoA + H2O (R03045, EC 4.2.1.17). Catalysed by enoyl-CoA hydratase: echs1 (133509993); enoyl-CoA hydratase / 3-hydroxyacyl-CoA dehydrogenase / 3,2-trans-enoyl-CoA isomerase: ehhadh (133511792); enoyl-CoA hydratase / long-chain 3-hydroxyacyl-CoA dehydrogenase: hadhaa (133496650), hadhab (133513355).
(3) 3-Hydroxypropionyl-CoA => 3-Hydroxypropanoate. 3-Hydroxypropanoate + CoA <=> 3-Hydroxypropionyl-CoA + H2O (R03158, EC 3.1.2.4). Catalysed by 3-hydroxyisobutyryl-CoA hydrolase: hibch (133511971).
(4) 3-Hydroxypropanoate <=> 3-Oxopropanoate. Reaction R01608. No gene is listed for this step.
(5) 3-Oxopropanoate => Acetyl-CoA. 3-Oxopropanoate + CoA + NAD+ <=> Acetyl-CoA + CO2 + NADH + H+ (R00705, EC 1.2.1.18, 1.2.1.27). Catalysed by malonate-semialdehyde dehydrogenase (acetylating) / methylmalonate-semialdehyde dehydrogenase: aldh6a1 (133496325). Alternatively: 3-Oxopropanoate + CoA + NADP+ <=> Acetyl-CoA + CO2 + NADPH + H+ (R00706, EC 1.2.1.18). Catalysed by malonate-semialdehyde dehydrogenase (acetylating) / methylmalonate-semialdehyde dehydrogenase: aldh6a1.

## Further reactions
Propanoyl-CoA <=> Propionyladenylate. Propionyladenylate + CoA <=> AMP + Propanoyl-CoA (R00926, EC 6.2.1.1, 6.2.1.17). Catalysed by acetyl-CoA synthetase: acss1 (133496724), acss2 (133504540); propionyl-CoA synthetase: acss3 (133493178).
Propionyladenylate <=> Propanoate. ATP + Propanoate <=> Diphosphate + Propionyladenylate (R01354, EC 6.2.1.1, 6.2.1.17). Catalysed by acetyl-CoA synthetase: acss1, acss2; propionyl-CoA synthetase: acss3.
Thiamin diphosphate + 2-Oxobutanoate => 2-(alpha-Hydroxypropyl)thiamine diphosphate. 2-Oxobutanoate + Thiamin diphosphate <=> 2-(alpha-Hydroxypropyl)thiamine diphosphate + CO2 (R10996, EC 1.2.4.4). Catalysed by 2-oxoisovalerate dehydrogenase E1 component subunit alpha: bckdha (133504790); 2-oxoisovalerate dehydrogenase E1 component subunit beta: bckdhb (133501379).
2-(alpha-Hydroxypropyl)thiamine diphosphate + Enzyme N6-(lipoyl)lysine <=> Enzyme N6-(S-propyldihydrolipoyl)lysine + Thiamin diphosphate (R10997, EC 1.2.4.4). Catalysed by 2-oxoisovalerate dehydrogenase E1 component subunit alpha: bckdha; 2-oxoisovalerate dehydrogenase E1 component subunit beta: bckdhb.
Enzyme N6-(S-propyldihydrolipoyl)lysine => Enzyme N6-(dihydrolipoyl)lysine + Propanoyl-CoA. Propanoyl-CoA + Enzyme N6-(dihydrolipoyl)lysine <=> CoA + Enzyme N6-(S-propyldihydrolipoyl)lysine (R10998, EC 2.3.1.168). Catalysed by 2-oxoisovalerate dehydrogenase E2 component (dihydrolipoyl transacylase): dbt (133503023).
Enzyme N6-(dihydrolipoyl)lysine => Enzyme N6-(lipoyl)lysine. Enzyme N6-(dihydrolipoyl)lysine + NAD+ <=> Enzyme N6-(lipoyl)lysine + NADH + H+ (R07618, EC 1.8.1.4). Catalysed by dihydrolipoyl dehydrogenase: dldh (133511746).
beta-Alanine <=> 3-Oxopropanoate. beta-Alanine + 2-Oxoglutarate <=> 3-Oxopropanoate + L-Glutamate (R00908, EC 2.6.1.19). Catalysed by 4-aminobutyrate aminotransferase / (S)-3-amino-2-methylpropionate transaminase: abat (133514373).
Acetyl-CoA => Malonyl-CoA. ATP + Acetyl-CoA + HCO3- <=> ADP + Orthophosphate + Malonyl-CoA (R00742, EC 6.4.1.2). Catalysed by acetyl-CoA carboxylase / biotin carboxylase 2: acacb (133499883); acetyl-CoA carboxylase / biotin carboxylase 1: acaca (133491610).
Malonyl-CoA => Acetyl-CoA. Malonyl-CoA <=> Acetyl-CoA + CO2 (R00233, EC 4.1.1.9). Catalysed by malonyl-CoA decarboxylase: mlycd (133501678).
(S)-Methylmalonyl-CoA => Propanoyl-CoA. (S)-Methylmalonyl-CoA <=> Propanoyl-CoA + CO2 (R00923, EC 4.1.1.-). Catalysed by ethylmalonyl-CoA/methylmalonyl-CoA decarboxylase: echdc1 (133500385).
(S)-Methylmalonate semialdehyde => Propanoyl-CoA. (S)-Methylmalonate semialdehyde + CoA + NAD+ <=> Propanoyl-CoA + CO2 + NADH + H+ (R00935, EC 1.2.1.27). Catalysed by malonate-semialdehyde dehydrogenase (acetylating) / methylmalonate-semialdehyde dehydrogenase: aldh6a1.
Succinate <=> Succinyl-CoA. GTP + Succinate + CoA <=> GDP + Orthophosphate + Succinyl-CoA (R00432, EC 6.2.1.4). Catalysed by succinyl-CoA synthetase alpha subunit: suclg1 (133506537); succinyl-CoA synthetase beta subunit: suclg2 (133507917), sucla2 (133512228).
2-Hydroxybutanoic acid <=> 2-Oxobutanoate. 2-Hydroxybutanoic acid + NAD+ <=> 2-Oxobutanoate + NADH + H+ (R01000, EC 1.1.1.27). Catalysed by L-lactate dehydrogenase: ldhba (133493604), ldha (133501872).

## Modules complete in this genome
Propanoyl-CoA metabolism, propanoyl-CoA => succinyl-CoA (M00741)
